Glycine biosynthesis in Kolteria novifilia

Class: Amino-acid biosynthesis. Proteins placed by automatic annotation (unreviewed entries).

Sub-pathway: glycine from L-serine
Step 1 of 1: glycine hydroxymethyltransferase (EC 2.1.2.1). Genes: glyA (Pan216_57570, A0A518BD01)
  (6R)-5,10-methylene-5,6,7,8-tetrahydrofolate + glycine + H2O = (6S)-5,6,7,8-tetrahydrofolate + L-serine [RHEA:15481]
